Protein lipoylation via endogenous pathway in Aspergillus niger CBS 513.88

Class: Protein modification. Proteins placed by automatic annotation (unreviewed entries).

Sub-pathway: protein N(6)-(lipoyl)lysine from octanoyl-[acyl-carrier-protein]
Step 1 of 2: lipoyl(octanoyl) transferase (EC 2.3.1.181). Genes: An11g09630 (A2QXN8)
  octanoyl-[ACP] + L-lysyl-[protein] = N(6)-octanoyl-L-lysyl-[protein] + holo-[ACP] + H(+) [RHEA:17665]
